Organism: Homo sapiens
Evidence: text mining, prediction, high-throughput screens or automatic expansion of pathway diagrams; not curated as such by hand

Text-mined or predicted regulation:
1. AR (Androgen receptor) regulates transcription of [this gene product] [HTRIdb, ReMap, DoRothEA confidence D; PMID 20610535]
2. Transcription factors without a cited paper, each regulates transcription of [this gene product]: ARNT, BMAL1, CDX2, ERG, ESRRA, FOS, FOXA2, GTF2B, HOXB13, MAFB, MAFK, MEF2C, NME2, NR1H2, OTX2, PDX1, POU4F2, PPARG, PRDM1, SATB1, SOX11, SOX2, TEAD4, TERF2, XBP1, ZNF217 [ReMap, DoRothEA confidence D]; CEBPA, CTCF, E2F1, EGR1, ESR1, HNF4A, MITF, RUNX1, STAT1, TAL1, TFAP2C, TP53 [PAZAR, DoRothEA confidence D]; FOXA1, GATA2, GATA3 [PAZAR, ReMap, DoRothEA confidence B]; MAFF [HOCOMOCO, ReMap, DoRothEA confidence C]

Target: CCSER1
Identifier: Q9C0I3
Protein name: Serine-rich coiled-coil domain-containing protein 1